Protein homeostasis > ubiquitin-proteasome system > ubiquitin-fold protein conjugation > ubiquitin conjugation (ubiquitylation) > ubiquitin-ligase E3 activities > U-Box E3 ligase activities > bifunctional co-chaperone and E3 ubiquitin ligase (CHIP)
Vanilla planifolia, MapMan bin assignment (PLAZA 5.0)

Identifier: 19.2.2.1.4.2.3
Parent bin: Protein homeostasis > ubiquitin-proteasome system > ubiquitin-fold protein conjugation > ubiquitin conjugation (ubiquitylation) > ubiquitin-ligase E3 activities > U-Box E3 ligase activities

Genes assigned to this bin (2):
- HPP92_004512
- HPP92_004555
